Tyrosine, Tryptophan, and Phenylalanine Metabolism in Shewanella japonica KCTC 22435
Subsystem of EMBL GEMs Shewanella japonica KCTC 22435, a genome-scale metabolic model of Shewanella japonica KCTC 22435. It holds 19 reactions and 19 genes.
The model file names no subsystems; reactions are grouped by the subsystem or pathway that their identifiers have in BiGG, VMH, KEGG or MetaCyc, so a group may be only a fragment of its pathway.

1. 3-deoxy-D-arabino-heptulosonate 7-phosphate synthetase, EC 2.5.1.54
   D-Erythrose 4-phosphate + H2O + Phosphoenolpyruvate => 2-Dehydro-3-deoxy-D-arabino-heptonate 7-phosphate + Phosphate  (cytosol)
   Genes: WP_065109041.1 or WP_080914932.1 or WP_080915888.1

2. 3-dehydroquinate synthase, EC 4.2.3.4
   2-Dehydro-3-deoxy-D-arabino-heptonate 7-phosphate => 3-Dehydroquinate + Phosphate  (cytosol)
   Genes: WP_080917136.1

3. 3-dehydroquinate dehydratase, irreversible, EC 4.2.1.10
   3-Dehydroquinate => 3-Dehydroshikimate + H2O  (cytosol)
   Genes: WP_080914834.1

4. Shikimate dehydrogenase, EC 1.1.1.282
   3-Dehydroshikimate + H+ + NADPH <=> NADP+ + Shikimate  (cytosol)
   Genes: WP_080914508.1

5. Shikimate kinase, EC 2.7.1.71
   ATP + Shikimate => ADP + H+ + Shikimate 5-phosphate  (cytosol)
   Genes: WP_055026228.1

6. 3-phosphoshikimate 1-carboxyvinyltransferase, EC 2.5.1.19
   Phosphoenolpyruvate + Shikimate 5-phosphate <=> 5-O-(1-Carboxyvinyl)-3-phosphoshikimate + Phosphate  (cytosol)
   Genes: WP_080915760.1

7. Chorismate synthase, EC 4.2.3.5
   5-O-(1-Carboxyvinyl)-3-phosphoshikimate => Chorismate + Phosphate  (cytosol)
   Genes: WP_080916160.1

8. Anthranilate synthase, EC 4.1.3.27
   Chorismate + L-Glutamine => Anthranilate + L-Glutamate + H+ + Pyruvate  (cytosol)
   Genes: WP_080916123.1 and WP_080916124.1

9. Anthranilate phosphoribosyltransferase, EC 2.4.2.18
   Anthranilate + 5-Phospho-alpha-D-ribose 1-diphosphate => Diphosphate + N-(5-Phospho-D-ribosyl)anthranilate  (cytosol)
   Genes: WP_080915498.1 or WP_080916124.1

10. Phosphoribosylanthranilate isomerase (irreversible), EC 5.3.1.24
   N-(5-Phospho-D-ribosyl)anthranilate => 1-(2-Carboxyphenylamino)-1-deoxy-D-ribulose 5-phosphate  (cytosol)
   Genes: WP_080916125.1

11. Indole-3-glycerol-phosphate synthase, EC 4.1.1.48
   1-(2-Carboxyphenylamino)-1-deoxy-D-ribulose 5-phosphate + H+ => C'-(3-Indolyl)-glycerol 3-phosphate + CO2 + H2O  (cytosol)
   Genes: WP_080916125.1

12. Tryptophan synthase (indoleglycerol phosphate), EC 4.2.1.20
   C'-(3-Indolyl)-glycerol 3-phosphate + L-Serine => Glyceraldehyde 3-phosphate + H2O + L-Tryptophan  (cytosol)
   Genes: WP_055026449.1 and WP_080916126.1

13. Tryptophan synthase (indoleglycerol phosphate), EC 4.2.1.20
   C'-(3-Indolyl)-glycerol 3-phosphate => Glyceraldehyde 3-phosphate + Indole  (cytosol)
   Genes: WP_055026449.1 and WP_080916126.1

14. Tryptophan synthase (indole), EC 4.2.1.20
   Indole + L-Serine => H2O + L-Tryptophan  (cytosol)
   Genes: WP_055026449.1 and WP_080916126.1

15. Phenylalanine transaminase, EC 2.6.1.9
   2-Oxoglutarate + L-Phenylalanine <=> L-Glutamate + Phenylpyruvate  (cytosol)
   Genes: WP_055026147.1 or WP_065108090.1

16. Tyrosine transaminase, EC 2.6.1.1, 2.6.1.5, 2.6.1.57
   2-Oxoglutarate + L-Tyrosine <=> 3-(4-Hydroxyphenyl)pyruvate + L-Glutamate  (cytosol)
   Genes: WP_065108090.1

17. Chorismate mutase, EC 5.4.99.5
   Chorismate => Prephenate  (cytosol)
   Genes: WP_080915215.1 or WP_080915216.1

18. Prephenate dehydrogenase, EC 1.3.1.12
   NAD+ + Prephenate => 3-(4-Hydroxyphenyl)pyruvate + CO2 + NADH  (cytosol)
   Genes: WP_080915215.1

19. Prephenate dehydratase, EC 4.2.1.91
   H+ + Prephenate => CO2 + H2O + Phenylpyruvate  (cytosol)
   Genes: WP_080915216.1